Organism: Pseudotabrizicola alkalilacus. Proteins placed by automatic annotation (unreviewed entries).

Sub-pathway: L-histidine from 5-phospho-alpha-D-ribose 1-diphosphate
Step 1 of 9: ATP phosphoribosyltransferase (EC 2.4.2.17). Genes: D1012_00945 (A0A411Z6P4)
  1-(5-phospho-beta-D-ribosyl)-ATP + diphosphate = 5-phospho-alpha-D-ribose 1-diphosphate + ATP [RHEA:18473]
Step 2 of 9: phosphoribosyl-ATP diphosphatase (EC 3.6.1.31). Genes: hisE (D1012_13425, A0A411Z0T2)
  1-(5-phospho-beta-D-ribosyl)-ATP + H2O = 1-(5-phospho-beta-D-ribosyl)-5'-AMP + diphosphate + H(+) [RHEA:22828]
Step 3 of 9: phosphoribosyl-AMP cyclohydrolase (EC 3.5.4.19); phosphoribosyl-ATP diphosphatase (EC 3.6.1.31). Genes: hisI (D1012_07670, A0A411Z3W5)
  1-(5-phospho-beta-D-ribosyl)-5'-AMP + H2O = 1-(5-phospho-beta-D-ribosyl)-5-[(5-phospho-beta-D-ribosylamino)methylideneamino]imidazole-4-carboxamide [RHEA:20049]
  1-(5-phospho-beta-D-ribosyl)-ATP + H2O = 1-(5-phospho-beta-D-ribosyl)-5'-AMP + diphosphate + H(+) [RHEA:22828]
Step 4 of 9: 1-(5-phosphoribosyl)-5-[(5-phosphoribosylamino)methylideneamino]imidazole-4-carboxamide isomerase (EC 5.3.1.16). Genes: hisA (D1012_13435, A0A411Z0T8)
  1-(5-phospho-beta-D-ribosyl)-5-[(5-phospho-beta-D-ribosylamino)methylideneamino]imidazole-4-carboxamide = 5-[(5-phospho-1-deoxy-D-ribulos-1-ylimino)methylamino]-1-(5-phospho-beta-D-ribosyl)imidazole-4-carboxamide [RHEA:15469]
Step 5 of 9: imidazole glycerol-phosphate synthase (EC 4.3.2.10). Genes: hisF (D1012_13430, A0A411Z0R4)
  5-[(5-phospho-1-deoxy-D-ribulos-1-ylimino)methylamino]-1-(5-phospho-beta-D-ribosyl)imidazole-4-carboxamide + L-glutamine = D-erythro-1-(imidazol-4-yl)glycerol 3-phosphate + 5-amino-1-(5-phospho-beta-D-ribosyl)imidazole-4-carboxamide + L-glutamate + H(+) [RHEA:24793]
Step 5 of 9: imidazole glycerol-phosphate synthase (EC 4.3.2.10); glutaminase (EC 3.5.1.2). Genes: hisH (D1012_13450, A0A411Z0R2)
  5-[(5-phospho-1-deoxy-D-ribulos-1-ylimino)methylamino]-1-(5-phospho-beta-D-ribosyl)imidazole-4-carboxamide + L-glutamine = D-erythro-1-(imidazol-4-yl)glycerol 3-phosphate + 5-amino-1-(5-phospho-beta-D-ribosyl)imidazole-4-carboxamide + L-glutamate + H(+) [RHEA:24793]
  L-glutamine + H2O = L-glutamate + NH4(+) [RHEA:15889]
Step 6 of 9: imidazoleglycerol-phosphate dehydratase (EC 4.2.1.19). Genes: hisB (D1012_13455, A0A411Z0T5)
  D-erythro-1-(imidazol-4-yl)glycerol 3-phosphate = 3-(imidazol-4-yl)-2-oxopropyl phosphate + H2O [RHEA:11040]
Step 7 of 9: histidinol-phosphate transaminase (EC 2.6.1.9). Genes: hisC (D1012_03110, A0A411Z7U1)
  L-histidinol phosphate + 2-oxoglutarate = 3-(imidazol-4-yl)-2-oxopropyl phosphate + L-glutamate [RHEA:23744]
Step 9 of 9: histidinol dehydrogenase (EC 1.1.1.23). Genes: hisD (D1012_01995, A0A411Z762)
  L-histidinol + 2 NAD(+) + H2O = L-histidine + 2 NADH + 3 H(+) [RHEA:20641]

Pathway: L-histidine biosynthesis (amino-acid biosynthesis) in Pseudotabrizicola alkalilacus.
